# Peroxisome - Acinetobacter junii
KEGG pathway ajn04146
Organism: Acinetobacter junii (Prokaryotes > Bacteria > other Gammaproteobacteria > Acinetobacter)
The steps and any description are KEGG's general ones. This genome's genes are matched to them by orthology.
Only part of this genome's gene assignments is listed here.
Class: Cellular Processes > Transport and catabolism

Genes
- BVL33_13035: isocitrate dehydrogenase [K00031; EC 1.1.1.42]
- BVL33_13050: isocitrate dehydrogenase [K00031; EC 1.1.1.42]
- BVL33_09840: hydroxymethylglutaryl-CoA lyase [K01640; EC 4.1.3.4]
- BVL33_00100: long-chain fatty acid--CoA ligase [K01897; EC 6.2.1.3]
- BVL33_07420: NADH pyrophosphatase [K03426; EC 3.6.1.22]
- BVL33_12615: NADH pyrophosphatase [K03426; EC 3.6.1.22]
- BVL33_15345: catalase [K03781; EC 1.11.1.6]
- BVL33_10975: superoxide dismutase [K04564; EC 1.15.1.1]
- BVL33_03095: superoxide dismutase [K04565; EC 1.15.1.1]
